MapMan bin: Protein biosynthesis > organelle machinery > mitochondrial ribosome > small ribosomal subunit proteome
Species: Brassica oleracea
Database: MapMan bin assignment (PLAZA 5.0)
Identifier: 17.7.1.2
Parent bin: Protein biosynthesis > organelle machinery > mitochondrial ribosome
Child terms with annotated genes: Protein biosynthesis > organelle machinery > mitochondrial ribosome > small ribosomal subunit proteome > component mtRPS2 (3); Protein biosynthesis > organelle machinery > mitochondrial ribosome > small ribosomal subunit proteome > component mtRPS12 (1); Protein biosynthesis > organelle machinery > mitochondrial ribosome > small ribosomal subunit proteome > component mtRPS13 or psRPS13 (4); Protein biosynthesis > organelle machinery > mitochondrial ribosome > small ribosomal subunit proteome > component mtRPS14 (2); Protein biosynthesis > organelle machinery > mitochondrial ribosome > small ribosomal subunit proteome > component mtRPS15 (4); Protein biosynthesis > organelle machinery > mitochondrial ribosome > small ribosomal subunit proteome > component mtRPS16 (2); Protein biosynthesis > organelle machinery > mitochondrial ribosome > small ribosomal subunit proteome > component mtRPS17 (2); Protein biosynthesis > organelle machinery > mitochondrial ribosome > small ribosomal subunit proteome > component mtRPS18 (2); Protein biosynthesis > organelle machinery > mitochondrial ribosome > small ribosomal subunit proteome > component mtRPS19 (3); Protein biosynthesis > organelle machinery > mitochondrial ribosome > small ribosomal subunit proteome > component mtRPS21 or psRPS21 (3); Protein biosynthesis > organelle machinery > mitochondrial ribosome > small ribosomal subunit proteome > component mtRPS3 (1); Protein biosynthesis > organelle machinery > mitochondrial ribosome > small ribosomal subunit proteome > component mtRPS4 (2); Protein biosynthesis > organelle machinery > mitochondrial ribosome > small ribosomal subunit proteome > component mtRPS5 (1); Protein biosynthesis > organelle machinery > mitochondrial ribosome > small ribosomal subunit proteome > component mtRPS6 (2); Protein biosynthesis > organelle machinery > mitochondrial ribosome > small ribosomal subunit proteome > component mtRPS7 (2); Protein biosynthesis > organelle machinery > mitochondrial ribosome > small ribosomal subunit proteome > component mtRPS9 (1); Protein biosynthesis > organelle machinery > mitochondrial ribosome > small ribosomal subunit proteome > component mtRPS10 (2); Protein biosynthesis > organelle machinery > mitochondrial ribosome > small ribosomal subunit proteome > component mtRPS11 (2)

Protein biosynthesis > organelle machinery > mitochondrial ribosome > small ribosomal subunit proteome > component mtRPS2 (3):
- BolC3t16323H
- BolC4t25944H
- BolC5t34992H

Protein biosynthesis > organelle machinery > mitochondrial ribosome > small ribosomal subunit proteome > component mtRPS12 (1):
- BolSC28t60355H

Protein biosynthesis > organelle machinery > mitochondrial ribosome > small ribosomal subunit proteome > component mtRPS13 or psRPS13 (4):
BolC2t06609H BolC2t09523H BolC3t13256H BolC9t59124H

Protein biosynthesis > organelle machinery > mitochondrial ribosome > small ribosomal subunit proteome > component mtRPS14 (2):
- BolC4t27852H
- BolC4t23034H

Protein biosynthesis > organelle machinery > mitochondrial ribosome > small ribosomal subunit proteome > component mtRPS15 (4):
BolC2t09719H, BolC5t30137H, BolC6t40405H, BolC8t52022H

Protein biosynthesis > organelle machinery > mitochondrial ribosome > small ribosomal subunit proteome > component mtRPS16 (2):
BolC1t00406H, BolC2t07606H

Protein biosynthesis > organelle machinery > mitochondrial ribosome > small ribosomal subunit proteome > component mtRPS17 (2):
- BolC5t33384H
- BolC8t47225H

Protein biosynthesis > organelle machinery > mitochondrial ribosome > small ribosomal subunit proteome > component mtRPS18 (2):
- BolC5t29300H
- BolC8t52604H

Protein biosynthesis > organelle machinery > mitochondrial ribosome > small ribosomal subunit proteome > component mtRPS19 (3):
BolC1t03932H, BolC3t17591H, BolC7t41830H

Protein biosynthesis > organelle machinery > mitochondrial ribosome > small ribosomal subunit proteome > component mtRPS21 or psRPS21 (3):
- BolC2t11446H
- BolC2t12315H
- BolC9t53270H

Protein biosynthesis > organelle machinery > mitochondrial ribosome > small ribosomal subunit proteome > component mtRPS3 (1):
- BolSC28t60371H

Protein biosynthesis > organelle machinery > mitochondrial ribosome > small ribosomal subunit proteome > component mtRPS4 (2):
- BolSC28t60424H
- BolSC28t60322H

Protein biosynthesis > organelle machinery > mitochondrial ribosome > small ribosomal subunit proteome > component mtRPS5 (1):
- BolC2t09800H

Protein biosynthesis > organelle machinery > mitochondrial ribosome > small ribosomal subunit proteome > component mtRPS6 (2):
BolC5t33410H, BolC3t17269H

Protein biosynthesis > organelle machinery > mitochondrial ribosome > small ribosomal subunit proteome > component mtRPS7 (2):
BolSC28t60437H BolSC28t60333H

Protein biosynthesis > organelle machinery > mitochondrial ribosome > small ribosomal subunit proteome > component mtRPS9 (1):
- BolC8t50029H

Protein biosynthesis > organelle machinery > mitochondrial ribosome > small ribosomal subunit proteome > component mtRPS10 (2):
- BolC3t17513H
- BolC5t32848H

Protein biosynthesis > organelle machinery > mitochondrial ribosome > small ribosomal subunit proteome > component mtRPS11 (2):
- BolC5t31830H
- BolC5t32703H
